Pyridoxine 5'-phosphate biosynthesis in Aphanothece hegewaldii CCALA 016

Class: Cofactor biosynthesis. Proteins placed by automatic annotation (unreviewed entries).

Sub-pathway: pyridoxine 5'-phosphate from D-erythrose 4-phosphate
Step 4 of 5: 4-hydroxythreonine-4-phosphate dehydrogenase (EC 1.1.1.262). Genes: pdxA (C7H19_06760, A0A2T1M0J2)
  4-(phosphooxy)-L-threonine + NAD(+) = 3-amino-2-oxopropyl phosphate + CO2 + NADH [RHEA:32275]
Step 5 of 5: pyridoxine 5'-phosphate synthase (EC 2.6.99.2). Genes: pdxJ (C7H19_13555, A0A2T1LWF2)
  3-amino-2-oxopropyl phosphate + 1-deoxy-D-xylulose 5-phosphate = pyridoxine 5'-phosphate + phosphate + 2 H2O + H(+) [RHEA:15265]
